One subsystem of AGORA2 Paeniclostridium sordellii SSCC26591, a genome-scale metabolic model of Paeniclostridium sordellii SSCC26591, version 2.01: 3 reactions and 1 gene.
Reactions are grouped by the subsystem they have in other AGORA2 strains.

1. Aminobutyraldehyde Dehydrogenase, EC 1.2.1.-, 1.2.1.19, 1.2.1.3
   4-Aminobutanal + H2O + NAD+ → 4-Aminobutanoate + 2 H+ + NADH  (cytoplasm)
   Genes: Paeniclostridium_sordellii_SSCC26591__.RAST.CDS.499

2. 4-Aminobutyraldehyde:nad[c]+ oxidoreductase, EC 1.2.1.3
   4-Aminobutanal + H2O + NADP+ ⇌ 4-Aminobutanoate + 2 H+ + NADPH  (cytoplasm)
   Genes: Paeniclostridium_sordellii_SSCC26591__.RAST.CDS.499

3. Beta-Aminopropion Aldehyde:NAD+ Oxidoreductase
   beta-Aminopropion aldehyde + H2O + NAD+ → beta-alanine + 2 H+ + NADH  (cytoplasm)
   Genes: Paeniclostridium_sordellii_SSCC26591__.RAST.CDS.499

Subsystem: Beta-alanine metabolism